MapMan bin: RNA processing > messenger ribonucleoparticle (mRNP) export > TREX/THO mRNP trafficking complex > THO subcomplex > component THOC5
Species: Dioscorea dumetorum
Database: MapMan bin assignment (PLAZA 5.0)
Identifier: 16.10.1.1.4
Parent bin: RNA processing > messenger ribonucleoparticle (mRNP) export > TREX/THO mRNP trafficking complex > THO subcomplex

Genes assigned to this bin (3):
- DDU599G0011
- DDU547G0007
- DDU550G0590
